Organism: Leptospira brenneri. Proteins placed by automatic annotation (unreviewed entries).

Sub-pathway: L-tryptophan from chorismate
Step 2 of 5: anthranilate phosphoribosyltransferase (EC 2.4.2.18). Genes: trpD (EHQ30_14375, A0A2M9Y350)
  N-(5-phospho-beta-D-ribosyl)anthranilate + diphosphate = 5-phospho-alpha-D-ribose 1-diphosphate + anthranilate [RHEA:11768]
Step 3 of 5: phosphoribosylanthranilate isomerase (EC 5.3.1.24). Genes: trpF (EHQ30_09860, A0A2M9XZQ3)
  N-(5-phospho-beta-D-ribosyl)anthranilate = 1-(2-carboxyphenylamino)-1-deoxy-D-ribulose 5-phosphate [RHEA:21540]
Step 4 of 5: indole-3-glycerol-phosphate synthase (EC 4.1.1.48). Genes: trpC (EHQ30_12520, A0A2M9XXY5)
  1-(2-carboxyphenylamino)-1-deoxy-D-ribulose 5-phosphate + H(+) = (1S,2R)-1-C-(indol-3-yl)glycerol 3-phosphate + CO2 + H2O [RHEA:23476]
Step 5 of 5: tryptophan synthase (EC 4.2.1.20). Genes: trpA (EHQ30_01820, A0A2M9XZ18), trpB (EHQ30_01825, A0A2M9XZ20)
  (1S,2R)-1-C-(indol-3-yl)glycerol 3-phosphate + L-serine = D-glyceraldehyde 3-phosphate + L-tryptophan + H2O [RHEA:10532]

Pathway: L-tryptophan biosynthesis (amino-acid biosynthesis) in Leptospira brenneri.
